Organism: Micromonospora pallida. Proteins placed by automatic annotation (unreviewed entries).

Sub-pathway: CDP-diacylglycerol from sn-glycerol 3-phosphate
Step 3 of 3: phosphatidate cytidylyltransferase (EC 2.7.7.41). Genes: GA0074692_3651 (A0A1C6SWQ2)
  a 1,2-diacyl-sn-glycero-3-phosphate + CTP + H(+) = a CDP-1,2-diacyl-sn-glycerol + diphosphate [RHEA:16229]

Pathway: CDP-diacylglycerol biosynthesis (phospholipid metabolism) in Micromonospora pallida.
